# Mannose type O-glycan biosynthesis - Kitasatospora aureofaciens
KEGG pathway kau00515
Organism: Kitasatospora aureofaciens (Prokaryotes > Bacteria > Actinomycetota > Kitasatospora)
Genes are placed on KEGG's reference pathway by orthology. The organism may not use every step.
Class: Metabolism > Glycan biosynthesis and metabolism

Biosynthesis of mammalian O-mannosyl glycans is initiated by the transfer of mannose from mannose-P-Dol to serine or threonine residue, followed by extensions with N-acetylglucosamine (GlcNAc) and galactose (Gal) to generate core M1, M2 and M3 glycans. Core M1 and M2 glycans can then be further attached by fucose residues, sialic acid terminals and sulfatded glucuroinc acid terminals. Core M3 glycan is involved in the synthesis of alpha-dystroglycan, a heavily glycosylated protein found in muscle and brain tissues. Core M3 glycan contains a tandem repeat of ribitol 5-phosphate (Rbo5P) and -alpha3-GlcA-beta3-Xyl- repeating structures. Defects of genes encoding core glycans and modified core M3 glycans are associated with various congenital diseases, such as muscular dystrophies caused by reduced O-mannosylation of alpha-dystroglycan in skeletal muscles.

## Reactions
- Dolichyl phosphate D-mannose + [Protein]-L-serine => (Man)1 (Ser/Thr)1. Dolichyl phosphate D-mannose + [Protein]-L-serine <=> Dolichyl phosphate + G13027 (R07620, EC 2.4.1.109). Catalysed by dolichyl-phosphate-mannose-protein mannosyltransferase: B6264_08690, B6264_18215.
